Organism: Flavobacterium franklandianum. Proteins placed by automatic annotation (unreviewed entries).

Sub-pathway: pyridoxal 5'-phosphate from pyridoxine 5'-phosphate
Step 1 of 1: pyridoxal 5'-phosphate synthase (EC 1.4.3.5). Genes: pdxH (FNW17_13205, A0A553C7Q2)
  pyridoxine 5'-phosphate + O2 = pyridoxal 5'-phosphate + H2O2 [RHEA:15149]
  pyridoxamine 5'-phosphate + O2 + H2O = pyridoxal 5'-phosphate + H2O2 + NH4(+) [RHEA:15817]

Pathway: pyridoxal 5'-phosphate salvage (cofactor metabolism) in Flavobacterium franklandianum.
